Organism: Parageobacillus galactosidasius. Proteins placed by automatic annotation (unreviewed entries).

Sub-pathway: IMP from 5-formamido-1-(5-phospho-D-ribosyl)imidazole-4-carboxamide
Step 1 of 1: IMP cyclohydrolase (EC 3.5.4.10); phosphoribosylaminoimidazolecarboxamide formyltransferase (EC 2.1.2.3). Genes: purH (B9L23_01760, A0A226QP77)
  IMP + H2O = 5-formamido-1-(5-phospho-D-ribosyl)imidazole-4-carboxamide [RHEA:18445]
  (6R)-10-formyltetrahydrofolate + 5-amino-1-(5-phospho-beta-D-ribosyl)imidazole-4-carboxamide = 5-formamido-1-(5-phospho-D-ribosyl)imidazole-4-carboxamide + (6S)-5,6,7,8-tetrahydrofolate [RHEA:22192]

Sub-pathway: N(1)-(5-phospho-D-ribosyl)glycinamide from 5-phospho-alpha-D-ribose 1-diphosphate
Step 1 of 2: amidophosphoribosyltransferase (EC 2.4.2.14). Genes: purF (B9L23_01745, A0A226QMX3)
  5-phospho-beta-D-ribosylamine + L-glutamate + diphosphate = 5-phospho-alpha-D-ribose 1-diphosphate + L-glutamine + H2O [RHEA:14905]
Step 2 of 2: phosphoribosylamine--glycine ligase (EC 6.3.4.13). Genes: purD (B9L23_01765, A0A226QQQ6)
  5-phospho-beta-D-ribosylamine + glycine + ATP = N(1)-(5-phospho-beta-D-ribosyl)glycinamide + ADP + phosphate + H(+) [RHEA:17453]

Sub-pathway: N(2)-formyl-N(1)-(5-phospho-D-ribosyl)glycinamide from N(1)-(5-phospho-D-ribosyl)glycinamide (10-formyl THF route)
Step 1 of 1: phosphoribosylglycinamide formyltransferase 1 (EC 2.1.2.2). Genes: purN (B9L23_01755, A0A226QPS5)
  N(1)-(5-phospho-beta-D-ribosyl)glycinamide + (6R)-10-formyltetrahydrofolate = N(2)-formyl-N(1)-(5-phospho-beta-D-ribosyl)glycinamide + (6S)-5,6,7,8-tetrahydrofolate + H(+) [RHEA:15053]

Sub-pathway: 5-amino-1-(5-phospho-D-ribosyl)imidazole from N(2)-formyl-N(1)-(5-phospho-D-ribosyl)glycinamide
Step 1 of 2: phosphoribosylformylglycinamidine synthase (EC 6.3.5.3). Genes: purL (B9L23_01740, A0A226QNY6), purS (B9L23_01730, A0A226QQD2)
  N(2)-formyl-N(1)-(5-phospho-beta-D-ribosyl)glycinamide + L-glutamine + ATP + H2O = 2-formamido-N(1)-(5-O-phospho-beta-D-ribosyl)acetamidine + L-glutamate + ADP + phosphate + H(+) [RHEA:17129]
Step 1 of 2: phosphoribosylformylglycinamidine synthase (EC 6.3.5.3); glutaminase (EC 3.5.1.2). Genes: purQ (B9L23_01735, A0A226QMD0)
  N(2)-formyl-N(1)-(5-phospho-beta-D-ribosyl)glycinamide + L-glutamine + ATP + H2O = 2-formamido-N(1)-(5-O-phospho-beta-D-ribosyl)acetamidine + L-glutamate + ADP + phosphate + H(+) [RHEA:17129]
  L-glutamine + H2O = L-glutamate + NH4(+) [RHEA:15889]
Step 2 of 2: phosphoribosylformylglycinamidine cyclo-ligase (EC 6.3.3.1). Genes: purM (B9L23_01750, A0A226QMF6)
  2-formamido-N(1)-(5-O-phospho-beta-D-ribosyl)acetamidine + ATP = 5-amino-1-(5-phospho-beta-D-ribosyl)imidazole + ADP + phosphate + H(+) [RHEA:23032]

Sub-pathway: 5-amino-1-(5-phospho-D-ribosyl)imidazole-4-carboxylate from 5-amino-1-(5-phospho-D-ribosyl)imidazole (N5-CAIR route)
Step 1 of 2: 5-(carboxyamino)imidazole ribonucleotide synthase (EC 6.3.4.18). Genes: purK (B9L23_01715, A0A226QUE4)
  5-amino-1-(5-phospho-beta-D-ribosyl)imidazole + hydrogencarbonate + ATP = 5-carboxyamino-1-(5-phospho-D-ribosyl)imidazole + ADP + phosphate + 2 H(+) [RHEA:19317]
Step 2 of 2: 5-(carboxyamino)imidazole ribonucleotide mutase (EC 5.4.99.18). Genes: purE (B9L23_01710, A0A226QQP6)
  5-carboxyamino-1-(5-phospho-D-ribosyl)imidazole + H(+) = 5-amino-1-(5-phospho-D-ribosyl)imidazole-4-carboxylate [RHEA:13193]

Sub-pathway: 5-amino-1-(5-phospho-D-ribosyl)imidazole-4-carboxamide from 5-amino-1-(5-phospho-D-ribosyl)imidazole-4-carboxylate
Step 1 of 2: phosphoribosylaminoimidazolesuccinocarboxamide synthase (EC 6.3.2.6). Genes: purC (B9L23_01725, A0A226QME9)
  5-amino-1-(5-phospho-D-ribosyl)imidazole-4-carboxylate + L-aspartate + ATP = (2S)-2-[5-amino-1-(5-phospho-beta-D-ribosyl)imidazole-4-carboxamido]succinate + ADP + phosphate + 2 H(+) [RHEA:22628]
Step 2 of 2: adenylosuccinate lyase (EC 4.3.2.2). Genes: B9L23_01720 (A0A226QQ28)
  (2S)-2-[5-amino-1-(5-phospho-beta-D-ribosyl)imidazole-4-carboxamido]succinate = 5-amino-1-(5-phospho-beta-D-ribosyl)imidazole-4-carboxamide + fumarate [RHEA:23920]
  N(6)-(1,2-dicarboxyethyl)-AMP = fumarate + AMP [RHEA:16853]

Sub-pathway: formate from 10-formyl-5,6,7,8-tetrahydrofolate
Step 1 of 1: formyltetrahydrofolate deformylase (EC 3.5.1.10). Genes: purU (B9L23_10555, A0A226QIG2)
  (6R)-10-formyltetrahydrofolate + H2O = (6S)-5,6,7,8-tetrahydrofolate + formate + H(+) [RHEA:19833]

Pathway: IMP biosynthesis via de novo pathway (purine metabolism) in Parageobacillus galactosidasius.
